Guanine degradation in Xiphophorus maculatus

Class: Purine metabolism. Proteins placed by automatic annotation (unreviewed entries).

Sub-pathway: xanthine from guanine
Step 1 of 1: guanine deaminase (EC 3.5.4.3). Genes: ENSXMAG00000001250.2 (M3ZGC9)
  guanine + H2O + H(+) = xanthine + NH4(+) [RHEA:14665]
